Purine nucleoside salvage in Marinobacter segnicrescens

Class: Purine metabolism. Proteins placed by automatic annotation (unreviewed entries).

Member: S-methyl-5'-thioinosine phosphorylase (EC 2.4.2.44). Genes: SAMN04487962_101418 (A0A1H9Z0B9)
  S-methyl-5'-thioinosine + phosphate = 5-(methylsulfanyl)-alpha-D-ribose 1-phosphate + hypoxanthine [RHEA:30643]
